Murein Recycling in Flexilinea flocculi TC1
Subsystem of EMBL GEMs Flexilinea flocculi TC1, a genome-scale metabolic model of Flexilinea flocculi TC1. It holds 20 reactions and 16 genes.
The model file names no subsystems; reactions are grouped by the subsystem or pathway that their identifiers have in BiGG, VMH, KEGG or MetaCyc, so a group may be only a fragment of its pathway.

1. Tetrapeptide (LalaDgluMdapDala) transport via ABC system (periplasm)
   ATP [cytosol] + H2O [cytosol] + L-alanine-D-glutamate-meso-2,6-diaminoheptanedioate-D-alanine [periplasm] -> L-alanine-D-glutamate-meso-2,6-diaminoheptanedioate-D-alanine [cytosol] + ADP [cytosol] + H+ [cytosol] + Phosphate [cytosol]
   Genes: (WP_062277297.1 and WP_062277300.1 and WP_062277304.1 and WP_062278649.1 and WP_062280481.1) or (WP_062277297.1 and WP_062277300.1 and WP_062277304.1 and WP_062278649.1 and WP_062282849.1) or (WP_062277300.1 and WP_062277304.1 and WP_062277688.1 and WP_062278649.1 and WP_062282849.1)

2. Tetrapeptide L,D-carboxypeptidase
   L-alanine-D-glutamate-meso-2,6-diaminoheptanedioate-D-alanine + H2O -> L-alanine-D-glutamate-meso-2,6-diaminoheptanedioate + D-Alanine  (cytosol)
   Genes: WP_062277511.1

3. L-alanyl-gamma-D-glutamyl-meso-diaminopimelate hydrolase
   L-alanine-D-glutamate-meso-2,6-diaminoheptanedioate + H2O -> Meso-2,6-Diaminoheptanedioate + L-alanine-D-glutamate  (cytosol)

4. L-alanyl-gamma-glutamate epimerase, EC 5.1.1.20
   L-alanine-D-glutamate <-> L-alanine-L-glutamate  (cytosol)
   Genes: WP_062276824.1

5. L-alanyl-gamma-L-glutamate peptidase, EC 3.4.13.18
   L-alanine-L-glutamate + H2O -> L-Alanine + L-Glutamate  (cytosol)

6. Murein D,D-endopeptidase (murein5px4p) (periplasm)
   H2O + Two disacharide linked murein units, pentapeptide crosslinked tetrapeptide (A2pm->D-ala) (middle of chain) -> Two linked disacharide pentapeptide and tetrapeptide murein units (uncrosslinked, middle of chain)  (periplasm)

7. Murein L,D-endopeptidase (murein3px3p) (periplasm)
   H2O + Two disacharide linked murein units, tripeptide crosslinked tripeptide (A2pm->A2pm) (middle of chain) -> Two linked disacharide tripeptide murein units (uncrosslinked, middle of chain)  (periplasm)
   Genes: WP_062276940.1 or WP_062277442.1 or WP_062277445.1 or WP_082174674.1

8. Murein lytic transglycosylase (murein3p3p) (periplasm)
   Two linked disacharide tripeptide murein units (uncrosslinked, middle of chain) -> 2 N-Acetyl-D-glucosamine(anhydrous)N-Acetylmuramyl-tripeptide  (periplasm)
   Genes: WP_062282174.1

9. GlcNAc-anhMurNAc tripeptide transport in via proton symport (periplasm)
   N-Acetyl-D-glucosamine(anhydrous)N-Acetylmuramyl-tripeptide [periplasm] + H+ [periplasm] -> N-Acetyl-D-glucosamine(anhydrous)N-Acetylmuramyl-tripeptide [cytosol] + H+ [cytosol]

10. N-Acetyl-D-glucosamine(anhydrous)N-Acetylmuramyl-tripeptide amidase
   N-Acetyl-D-glucosamine(anhydrous)N-Acetylmuramyl-tripeptide + H2O -> L-alanine-D-glutamate-meso-2,6-diaminoheptanedioate + N-Acetyl-D-glucosamine(anhydrous)N-Acetylmuramic acid  (cytosol)

11. N-Acetyl-D-glucosamine(anhydrous)N-Acetylmuramyl beta -1,4-N-acetylglucosaminidase
   N-Acetyl-D-glucosamine(anhydrous)N-Acetylmuramic acid + H2O -> N-Acetyl-D-glucosamine + 1,6-anhydrous-N-Acetylmuramate  (cytosol)
   Genes: WP_062277958.1 or WP_062277965.1

12. N-acetylglucosamine kinase, EC 2.7.1.59
   N-Acetyl-D-glucosamine + ATP -> N-Acetyl-D-glucosamine 6-phosphate + ADP + H+  (cytosol)

13. 1,6-anhydrous-N-Acetylmuramate kinase
   1,6-anhydrous-N-Acetylmuramate + ATP + H2O -> N-acetylmuramate 6-phosphate + ADP + H+  (cytosol)

14. N-Acetyl-D-glucosamine(anhydrous)N-Acetylmuramyl-tripeptide beta -1,4-N-acetylglucosaminidase
   N-Acetyl-D-glucosamine(anhydrous)N-Acetylmuramyl-tripeptide + H2O -> N-Acetyl-D-glucosamine + 1,6-anhydrous-N-Acetylmuramyl-tripeptide  (cytosol)
   Genes: WP_062277958.1 or WP_062277965.1

15. Anhydrous-N-Acetylmuramyl-tripeptide amidase
   1,6-anhydrous-N-Acetylmuramyl-tripeptide + H2O -> L-alanine-D-glutamate-meso-2,6-diaminoheptanedioate + 1,6-anhydrous-N-Acetylmuramate  (cytosol)

16. Murein lytic transglycosylase (murein4p4p) (periplasm)
   Two linked disacharide tetrapeptide murein units (uncrosslinked, middle of chain) -> 2 N-Acetyl-D-glucosamine(anhydrous)N-Acetylmuramyl-tetrapeptide  (periplasm)
   Genes: WP_062282174.1

17. GlcNAc-anhMurNAc tetrapeptide transport in via proton symport (periplasm)
   N-Acetyl-D-glucosamine(anhydrous)N-Acetylmuramyl-tetrapeptide [periplasm] + H+ [periplasm] -> N-Acetyl-D-glucosamine(anhydrous)N-Acetylmuramyl-tetrapeptide [cytosol] + H+ [cytosol]

18. N-Acetyl-D-glucosamine(anhydrous)N-Acetylmuramyl-tetrapeptide L,D-carboxypeptidase
   N-Acetyl-D-glucosamine(anhydrous)N-Acetylmuramyl-tetrapeptide + H2O -> D-Alanine + N-Acetyl-D-glucosamine(anhydrous)N-Acetylmuramyl-tripeptide  (cytosol)
   Genes: WP_062277511.1

19. N-Acetyl-D-glucosamine(anhydrous)N-Acetylmuramyl-tetrapeptide beta -1,4-N-acetylglucosaminidase
   N-Acetyl-D-glucosamine(anhydrous)N-Acetylmuramyl-tetrapeptide + H2O -> N-Acetyl-D-glucosamine + 1,6-anhydrous-N-Acetylmuramyl-tetrapeptide  (cytosol)
   Genes: WP_062277958.1 or WP_062277965.1

20. Anhydrous-N-Acetylmuramyl-tetrapeptide L,D-carboxypeptidase
   1,6-anhydrous-N-Acetylmuramyl-tetrapeptide + H2O -> D-Alanine + 1,6-anhydrous-N-Acetylmuramyl-tripeptide  (cytosol)
   Genes: WP_062277511.1

Genes: WP_062277511.1, WP_062277297.1, WP_062277300.1, WP_062277304.1, WP_062278649.1, WP_062280481.1, WP_062282849.1, WP_062277688.1, WP_062277958.1, WP_062277965.1, WP_062276824.1, WP_062276940.1, WP_062277442.1, WP_062277445.1, WP_082174674.1, WP_062282174.1